One subsystem of Poxalicum (Penicillium-GEMs), a genome-scale metabolic model of Penicillium oxalicum: 6 reactions and 5 genes.
The model file names no subsystems; reactions are grouped by the subsystem or pathway that their identifiers have in BiGG, VMH, KEGG or MetaCyc, so a group may be only a fragment of its pathway.

1. no name ENZRXN-18992
   H+ (PROTON_CCO-CYTOSOL) + NADPH + but-1-en-3-one → NADP+ + butan-2-one
   Genes: 1161 or 3682 or 8699

2. no name ENZRXN-18991
   NADPH + H+ (PROTON_CCO-CYTOSOL) + (Z)-but-2-enal → NADP+ + butan-1-al
   Genes: 1161 or 3682 or 8699

3. no name ENZRXN-19007
   H+ (PROTON_CCO-CYTOSOL) + NADPH + (Z)-3-hexanal → (Z)-hex-3-en-ol + NADP+
   Genes: 168 or 9056

4. no name ENZRXN-18994
   H+ (PROTON_CCO-CYTOSOL) + trans-4-hexen-3-one + NADPH → NADP+ + hexan-3-one
   Genes: 1161 or 3682 or 8699

5. no name ENZRXN-18993
   H+ (PROTON_CCO-CYTOSOL) + NADPH + pent-1-en-3-one → NADP+ + 1-pentan-3-one
   Genes: 1161 or 3682 or 8699

6. no name ENZRXN-18978
   H+ (PROTON_CCO-CYTOSOL) + acrolein + NADPH → NADP+ + 1-propanal
   Genes: 1161 or 3682 or 8699

Genes: 1161, 3682, 8699, 168, 9056

Subsystem: detoxification of reactive carbonyls in chloroplasts